A KEGG organism pathway
Organism: Bradyrhizobium elkanii (Prokaryotes > Bacteria > Alphaproteobacteria > Bradyrhizobium)
The steps and any description are KEGG's general ones. This genome's genes are matched to them by orthology.

Reactions
- 5-Oxopentanoate <=> Glutarate. 5-Oxopentanoate + NAD+ + H2O <=> Glutarate + NADH + H+ (R02401, EC 1.2.1.20). Catalysed by succinate-semialdehyde dehydrogenase / glutarate-semialdehyde dehydrogenase: gabD (BE61_09730).
- Glutaryl-CoA => Crotonoyl-CoA. Glutaryl-CoA + Electron-transferring flavoprotein <=> Crotonoyl-CoA + Reduced electron-transferring flavoprotein + CO2 (R02488, EC 1.3.8.6). Catalysed by glutaryl-CoA dehydrogenase: gcdH (BE61_74910).
- Crotonoyl-CoA => (S)-3-Hydroxybutanoyl-CoA. (S)-3-Hydroxybutanoyl-CoA <=> Crotonoyl-CoA + H2O (R03026, EC 4.2.1.17). Catalysed by enoyl-CoA hydratase: fadB (BE61_69880); 3-hydroxyacyl-CoA dehydrogenase / enoyl-CoA hydratase / 3-hydroxybutyryl-CoA epimerase: fadB (BE61_15250), fadJ (BE61_29500).
- (S)-3-Hydroxybutanoyl-CoA <=> Acetoacetyl-CoA. (S)-3-Hydroxybutanoyl-CoA + NAD+ <=> Acetoacetyl-CoA + NADH + H+ (R01975, EC 1.1.1.35). Catalysed by 3-hydroxyacyl-CoA dehydrogenase / enoyl-CoA hydratase / 3-hydroxybutyryl-CoA epimerase: fadB, fadJ.
- Acetoacetyl-CoA => Acetyl-CoA. 2 Acetyl-CoA <=> CoA + Acetoacetyl-CoA (R00238, EC 2.3.1.16, 2.3.1.9). Catalysed by acetyl-CoA C-acetyltransferase: atoB (BE61_11300), BE61_15240, atoB (BE61_29490), atoB (BE61_37820), atoB (BE61_47770), BE61_63090, BE61_63280, BE61_71090, atoB (BE61_13900), BE61_14580, BE61_24580, BE61_31560, BE61_88370.
- D-Lysine <=> 6-Amino-2-oxohexanoate (R13034). Catalysed by D-lysine oxidase: BE61_59750.
- L-Pipecolate => (S)-2,3,4,5-Tetrahydropyridine-2-carboxylate. (S)-2,3,4,5-Tetrahydropyridine-2-carboxylate <=> L-Pipecolate (R08414). Catalysed by L-pipecolate oxidase: BE61_79850.
- [Dihydrolipoyllysine-residue succinyltransferase] S-glutaryldihydrolipoyllysine => Glutaryl-CoA. Glutaryl-CoA + Enzyme N6-(dihydrolipoyl)lysine <=> CoA + [Dihydrolipoyllysine-residue succinyltransferase] S-glutaryldihydrolipoyllysine (R02571, EC 2.3.1.61). Catalysed by 2-oxoglutarate dehydrogenase E2 component (dihydrolipoamide succinyltransferase): BE61_05600.
- Enzyme N6-(dihydrolipoyl)lysine => Enzyme N6-(lipoyl)lysine. Enzyme N6-(dihydrolipoyl)lysine + NAD+ <=> Enzyme N6-(lipoyl)lysine + NADH + H+ (R07618, EC 1.8.1.4). Catalysed by dihydrolipoyl dehydrogenase: lpdA (BE61_05580), BE61_54970.
- L-Lysine <=> (3S)-3,6-Diaminohexanoate (R00461, EC 5.4.3.2). Catalysed by lysine 2,3-aminomutase: BE61_58980.
- D-Lysine <=> 6-Amino-2-oxohexanoate. D-Lysine + 2-Oxo acid <=> 6-Amino-2-oxohexanoate + D-Amino acid (R02851, EC 2.6.1.21). Catalysed by D-alanine transaminase: BE61_84090.
- 4-Trimethylammoniobutanal => 4-Trimethylammoniobutanoate. 4-Trimethylammoniobutanal + NAD+ + H2O <=> 4-Trimethylammoniobutanoate + NADH + H+ (R03283, EC 1.2.1.3). Catalysed by aldehyde dehydrogenase (NAD+): BE61_72080, betB (BE61_72220), BE61_84280.

Name of this pathway: Lysine degradation - Bradyrhizobium elkanii
KEGG pathway bel00310
Class: Metabolism > Amino acid metabolism
